Pathway: Glycerophospholipid metabolism - Woronichinia naegeliana
KEGG pathway wna00564
Organism: Woronichinia naegeliana (Prokaryotes > Bacteria > Cyanobacteriota > Woronichinia)
Projected from a reference pathway through KEGG orthologs, so not all of it need apply to this organism.
Only part of this genome's gene assignments is listed here.
Class: Metabolism > Lipid metabolism

## Reactions
Phosphatidate => CDP-diacylglycerol. CTP + Phosphatidate <=> Diphosphate + CDP-diacylglycerol (R01799, EC 2.7.7.41). Catalysed by phosphatidate cytidylyltransferase: KA717_37130.
1,2-Diacyl-sn-glycerol => Phosphatidate. ATP + 1,2-Diacyl-sn-glycerol <=> ADP + Phosphatidate (R02240, EC 2.7.1.107). Catalysed by diacylglycerol kinase (ATP): KA717_16545.
sn-Glycerol 3-phosphate <=> Glycerone phosphate. sn-Glycerol 3-phosphate + NAD+ <=> Glycerone phosphate + NADH + H+ (R00842, EC 1.1.1.94). Catalysed by glycerol-3-phosphate dehydrogenase (NAD(P)+): KA717_15685.
1-Acyl-sn-glycerol 3-phosphate => Phosphatidate. Phosphatidate + CoA <=> 1-Acyl-sn-glycerol 3-phosphate + Acyl-CoA (R02241, EC 2.3.1.51). Catalysed by 1-acyl-sn-glycerol-3-phosphate acyltransferase: KA717_02710.
sn-Glycerol 3-phosphate <=> Glycerone phosphate. sn-Glycerol 3-phosphate + NADP+ <=> Glycerone phosphate + NADPH + H+ (R00844, EC 1.1.1.94). Catalysed by glycerol-3-phosphate dehydrogenase (NAD(P)+): KA717_15685.
sn-Glycerol 3-phosphate => 1-Acyl-sn-glycerol 3-phosphate. Acyl phosphate + sn-Glycerol 3-phosphate <=> 1-Acyl-sn-glycerol 3-phosphate + Orthophosphate (R12241, EC 2.3.1.275). Catalysed by acyl phosphate:glycerol-3-phosphate acyltransferase: plsY (KA717_04585).
CDP-diacylglycerol => Phosphatidylglycerophosphate. CDP-diacylglycerol + sn-Glycerol 3-phosphate <=> CMP + Phosphatidylglycerophosphate (R01801, EC 2.7.8.5). Catalysed by CDP-diacylglycerol---glycerol-3-phosphate 3-phosphatidyltransferase: pgsA (KA717_14800).
